Pathway: Novobiocin biosynthesis - Chryseobacterium camelliae
KEGG pathway ccab00401
Organism: Chryseobacterium camelliae (Prokaryotes > Bacteria > Bacteroidota > Chryseobacterium)
Genes are placed on KEGG's reference pathway by orthology. The organism may not use every step.
Class: Metabolism > Biosynthesis of other secondary metabolites

## Reactions
L-Tyrosine <=> 3-(4-Hydroxyphenyl)pyruvate. L-Tyrosine + 2-Oxoglutarate <=> 3-(4-Hydroxyphenyl)pyruvate + L-Glutamate (R00734, EC 2.6.1.1, 2.6.1.9). Catalysed by aspartate aminotransferase: PFY12_01235, PFY12_06120, PFY12_02460; histidinol-phosphate aminotransferase: hisC (PFY12_01890).
Prephenate => 3-(4-Hydroxyphenyl)pyruvate. Prephenate + NAD+ <=> 3-(4-Hydroxyphenyl)pyruvate + CO2 + NADH + H+ (R01728, EC 1.3.1.12). Catalysed by prephenate dehydrogenase: PFY12_14955.
